One subsystem of Gut microbiome atlas model msp_0880, a genome-scale metabolic model of unclassified Muribaculaceae (metagenomic species pangenome msp_0880): 11 reactions.
The model file names no subsystems; reactions are grouped by the subsystem or pathway that their identifiers have in BiGG, VMH, KEGG or MetaCyc, so a group may be only a fragment of its pathway.

1. 2-Acetolactate pyruvate-lyase (carboxylating), EC 2.2.1.6, 4.1.3.18
   2 Pyruvate + H+ => CO2 + ALCTT  (cytosol)

2. 2,3-Dihydroxy-3-methylbutanoate hydro-lyase, EC 4.2.1.9
   2,3-Dihydroxy-isovalerate => H2O + 3-Methyl-2-oxobutanoate  (cytosol)

3. 5,10-Methylenetetrahydrofolate:3-methyl-2-oxobutanoate, EC 2.1.2.11
   H2O + 3-Methyl-2-oxobutanoate + 5-10-Methylenetetrahydrofolate <=> Tetrahydrofolate + 2-Dehydropantoate  (cytosol)

4. ATP:pantothenate 4'-phosphotransferase, EC 2.7.1.33, 2.7.1.34
   ATP + Pantetheine => ADP + Phosphopantetheine  (cytosol)

5. ATP:pantetheine-4'-phosphate adenylyltransferase, EC 2.7.7.3
   ATP + Phosphopantetheine <=> PPi + Dephospho-CoA  (cytosol)

6. ATP:dephospho-CoA 3'-phosphotransferase, EC 2.7.1.24
   ATP + Dephospho-CoA => ADP + CoA  (cytosol)

7. ATP:pantothenate 4'-phosphotransferase, EC 2.7.1.33
   ATP + N-Pantothenoylcysteine <=> ADP + (R)-4'-Phosphopantothenoyl-L-cysteine  (cytosol)

8. N-[(R)-4'-Phosphopantothenoyl]-L-cysteine carboxy-lyase, EC 4.1.1.36
   H+ + (R)-4'-Phosphopantothenoyl-L-cysteine => CO2 + Phosphopantetheine  (cytosol)

9. CoA:apo-[acyl-carrier-protein] pantetheinephosphotransferase, EC 2.7.8.7
   CoA + apo-ACP => Adenosine 3-5-bisphosphate + ACP  (cytosol)

10. ATP:pantothenate 4'-phosphotransferase, EC 2.7.1.33
   ATP + PAN => ADP + 4-phosphopantothenate  (cytosol)

11. phosphopantothenate-cysteine ligase, EC 6.3.2.5
   CTP + L-Cysteine + 4-phosphopantothenate => PPi + CMP + (R)-4'-Phosphopantothenoyl-L-cysteine  (cytosol)

Subsystem: Pantothenate and CoA biosynthesis